L-serine biosynthesis in Photobacterium indicum

Class: Amino-acid biosynthesis. Proteins placed by automatic annotation (unreviewed entries).

Sub-pathway: L-serine from 3-phospho-D-glycerate
Step 1 of 3: phosphoglycerate dehydrogenase (EC 1.1.1.95); 2-oxoglutarate reductase (EC 1.1.1.399). Genes: C9J47_25975 (A0A2T3L1E7)
  (2R)-3-phosphoglycerate + NAD(+) = 3-phosphooxypyruvate + NADH + H(+) [RHEA:12641]
  (R)-2-hydroxyglutarate + NAD(+) = 2-oxoglutarate + NADH + H(+) [RHEA:49612]
Step 2 of 3: phosphoserine transaminase (EC 2.6.1.52). Genes: serC (C9J47_22805, A0A2T3L2X7)
  O-phospho-L-serine + 2-oxoglutarate = 3-phosphooxypyruvate + L-glutamate [RHEA:14329]
  4-(phosphooxy)-L-threonine + 2-oxoglutarate = (R)-3-hydroxy-2-oxo-4-phosphooxybutanoate + L-glutamate [RHEA:16573]
Step 3 of 3: phosphoserine phosphatase (EC 3.1.3.3). Genes: C9J47_19310 (A0A2T3L561)
  O-phospho-L-serine + H2O = L-serine + phosphate [RHEA:21208]
  O-phospho-D-serine + H2O = D-serine + phosphate [RHEA:24873]
